# Non-homologous end-joining - Occallatibacter riparius
KEGG pathway orp03450
Organism: Occallatibacter riparius (Prokaryotes > Bacteria > Acidobacteriota > Occallatibacter)
Genes are placed on KEGG's reference pathway by orthology. The organism may not use every step.
Only part of this genome's gene assignments is listed here.
Class: Genetic Information Processing > Replication and repair

Nonhomologous end joining (NHEJ) eliminates DNA double-strand breaks (DSBs) by direct ligation. NHEJ involves binding of the KU heterodimer to double-stranded DNA ends, recruitment of DNA-PKcs (MRX complex in yeast), processing of ends, and recruitment of the DNA ligase IV (LIG4)-XRCC4 complex, which brings about ligation. A recent study shows that bacteria accomplish NHEJ using just two proteins (Ku and DNA ligase), whereas eukaryotes require many factors. NHEJ repairs DSBs at all stages of the cell cycle, bringing about the ligation of two DNA DSBs without the need for sequence homology, and so is error-prone.

## Genes
- ligD (MOP44_21255): bifunctional non-homologous end joining protein LigD [K01971; EC 6.5.1.1]
